Gut microbiome atlas model msp_1596: Fructose and mannose metabolism
Organism: unclassified Libanicoccus (metagenomic species pangenome msp_1596)
7 reactions.
The model file names no subsystems; reactions are grouped by the subsystem or pathway that their identifiers have in BiGG, VMH, KEGG or MetaCyc, so a group may be only a fragment of its pathway.

- H+ + D-Mannose + Protein N-pros-phosphohistidine => D-mannose-6-phosphate + Protein histidine in the cytosol. Protein-N(pai)-phosphohistidine:sugar N(pai)-phosphotransferase (EC 2.7.1.69), no gene assigned.
- D-mannose-6-phosphate <=> D-Mannose1-phosphate in the cytosol. D-Mannose 6-phosphate 1,6-phosphomutase (EC 5.4.2.8), no gene assigned.
- H+ + D-Mannitol + Protein N-pros-phosphohistidine => D-mannitol-1-phosphate + Protein histidine in the cytosol. Protein-N(pai)-phosphohistidine:sugar N(pai)-phosphotransferase (EC 2.7.1.69), no gene assigned.
- H+ + D-Fructose + Protein N-pros-phosphohistidine => D-fructose-1-phosphate + Protein histidine in the cytosol. Protein-N(pai)-phosphohistidine:sugar N(pai)-phosphotransferase (EC 2.7.1.69), no gene assigned.
- ATP + D-fructose-1-phosphate => ADP + D-fructose-1,6-bisphosphate in the cytosol. ATP:D-fructose-1-phosphate 6-phosphotransferase (EC 2.7.1.56), no gene assigned.
- D-fructose-1-phosphate => Glycerone-phosphate + D-Glyceraldehyde in the cytosol. D-Fructose 1-phosphate D-glyceraldehyde-3-phosphate-lyase (EC 4.1.2.13), no gene assigned.
- NAD + L-Fucose <=> NADH + H+ + L-Fucono-1,5-lactone in the cytosol. L-fucose:NAD+ 1-oxidoreductase (EC 1.1.1.122), no gene assigned.